Protein homeostasis > proteolysis > metallopeptidase activities > M48 families > zinc metalloprotease (PGM48)
Actinidia chinensis, MapMan bin assignment (PLAZA 5.0)

Identifier: 19.4.5.5.1
Parent bin: Protein homeostasis > proteolysis > metallopeptidase activities > M48 families

Genes assigned to this bin (2):
- Actinidia05920
- Actinidia36200
